Glutathione biosynthesis in Bradyrhizobium forestalis

Class: Sulfur metabolism. Proteins placed by automatic annotation (unreviewed entries).

Sub-pathway: glutathione from L-cysteine and L-glutamate
Step 2 of 2: glutathione synthase (EC 6.3.2.3). Genes: gshB (CVM73_18045, A0A2M8R816)
  gamma-L-glutamyl-L-cysteine + glycine + ATP = glutathione + ADP + phosphate + H(+) [RHEA:13557]
